Coenzyme F420 biosynthesis in Micromonospora rhizosphaerae

Class: Cofactor biosynthesis. Proteins placed by automatic annotation (unreviewed entries).

Member: phosphoenolpyruvate guanylyltransferase (EC 2.7.7.105). Genes: fbiD (GA0070624_2239, A0A1C6RV84)
  phosphoenolpyruvate + GTP + H(+) = enolpyruvoyl-2-diphospho-5'-guanosine + diphosphate [RHEA:30519]
